Organism: Deinococcus xianganensis. Proteins placed by automatic annotation (unreviewed entries).

Sub-pathway: glycine from L-serine
Step 1 of 1: glycine hydroxymethyltransferase (EC 2.1.2.1). Genes: glyA (GLX28_15295, A0A6I4YMC0)
  (6R)-5,10-methylene-5,6,7,8-tetrahydrofolate + glycine + H2O = (6S)-5,6,7,8-tetrahydrofolate + L-serine [RHEA:15481]

Pathway: glycine biosynthesis (amino-acid biosynthesis) in Deinococcus xianganensis.
